# Sphingolipid signaling pathway - Arvicanthis niloticus (African grass rat)
KEGG pathway anu04071
Organism: Arvicanthis niloticus (African grass rat) (Eukaryotes > Animals > Mammals > Rodents)
The steps and any description are KEGG's general ones. This genome's genes are matched to them by orthology.
Class: Environmental Information Processing > Signal transduction

[Interactions and regulation (reference wiring, genes placed by orthology)]
* Tnf activates Tnfrsf1a.
* Tnfrsf1a activates Nsmaf and Tradd.
* Tradd activates Traf2.
* Traf2 indirectly activates Sphk2/Sphk1.
* Nsmaf activates Smpd2.
* Peroxynitrite indirectly activates Smpd1.
* Adenosine activates Adora1 group (Adora1, Adora3, Bdkrb2, Oprd1).
* Adora1 group activates Gnai2/Gnai3/Gnai1.
* Gnai2/Gnai3/Gnai1 activates Plcb4 group (Plcb4, Plcb1, Plcb2, Plcb3).
* Plcb4 group indirectly activates Prkce.
* Prkce activates Sphk2/Sphk1.
* Fcer1a/Ms4a2/Fcer1g binds Fyn.
* Fyn activates Gab2.
* Gab2 activates Pik3cb group (Pik3cb, Pik3ca, Pik3cd, Pik3r3, Pik3r2, Pik3r1).
* Pik3cb group activates Phosphatidylinositol-3,4,5-trisphosphate.
* Phosphatidylinositol-3,4,5-trisphosphate activates Pld1/Pld2.
* Pld1/Pld2 activates Sphk2/Sphk1.
* N-Acylsphingosine activates Ctsd, Map3k5, Prkcz and Ppp2ca group (Ppp2ca, Ppp2cb, Ppp2r1b, Ppp2r1a, Ppp2r2a, Ppp2r2d, Ppp2r2c, Ppp2r2b, Ppp2r3a, Ppp2r3b, Ppp2r3c, Ppp2r5e, Ppp2r5c, Ppp2r5b, Ppp2r5a, Ppp2r5d, 117712739 [PPP2R5]).
* Map3k5 activates Mapk8/Mapk9 and Mapk12 group (Mapk12, Mapk11, Mapk14, Mapk13).
* Mapk12 group indirectly activates Bax.
* Mapk12 group inhibits Akt1/Akt2/Akt3.
* Akt1/Akt2/Akt3 activates Bcl2.
* Bcl2 binds Tp53.
* Mapk8/Mapk9 indirectly activates Bax.
* Ctsd indirectly activates Bid.
* Bid activates Bax.
* Prkcz inhibits Akt1/Akt2/Akt3.
* Ppp2ca group inhibits Akt1/Akt2/Akt3 and Bcl2 by dephosphorylation.
* Kng1/117718001 [KNG] activates Adora1 group.
* Mapk3/Mapk1 activates Sphk2/Sphk1.
* Sphingosine 1-phosphate activates S1pr1, S1pr2, S1pr3, S1pr4 and S1pr5.
* S1pr2 activates Gnai2/Gnai3/Gnai1, Gnaq and Gna12/Gna13.
* Gnai2/Gnai3/Gnai1 activates Hras/Kras/Nras and Pik3cb group.
* Hras/Kras/Nras activates Raf1.
* Raf1 activates Map2k1/Map2k2 by phosphorylation.
* Map2k1/Map2k2 activates Mapk3/Mapk1 by phosphorylation.
* Pik3cb group activates Rac1/Rac2/Rac3.
* Phosphatidylinositol-3,4,5-trisphosphate activates Pdpk1.
* Pdpk1 activates Akt1/Akt2/Akt3.
* Akt1/Akt2/Akt3 activates Nos3 by phosphorylation.
* Nos3 activates Nitric oxide.
* Plcb4 group activates D-myo-Inositol 1,4,5-trisphosphate and Diacylglycerol.
* Diacylglycerol activates Prkca/Prkcb/Prkcg.
* Gnaq activates Plcb4 group.
* Gna12/Gna13 activates Rhoa/117715446 [RHOA].
* Rhoa/117715446 [RHOA] activates Rock1/Rock2.
* Rock1/Rock2 activates Pten and Nfkb1/Rela.
* S1pr1 activates Gnai2/Gnai3/Gnai1.
* S1pr5 activates Gnai2/Gnai3/Gnai1 and Gna12/Gna13.
* S1pr3 activates Gnai2/Gnai3/Gnai1, Gnaq and Gna12/Gna13.
* S1pr4 activates Gnai2/Gnai3/Gnai1 and Gna12/Gna13.

[Genes]
* Sptlc2 (117697228): serine palmitoyltransferase [K00654; EC 2.3.1.50]
* Sptlc3 (117704431): serine palmitoyltransferase 3 [K00654; EC 2.3.1.50]
* Sptlc1 (117713981): serine palmitoyltransferase 1 [K00654; EC 2.3.1.50]
* Sptlc2 (143436917): serine palmitoyltransferase 2 [K00654; EC 2.3.1.50]
* Pik3cb (117693421): phosphatidylinositol 4,5-bisphosphate 3-kinase catalytic subunit beta isoform [K00922; EC 2.7.1.153]
* Pik3ca (117706649): phosphatidylinositol 4,5-bisphosphate 3-kinase catalytic subunit alpha isoform [K00922; EC 2.7.1.153]
* Pik3cd (117708986): phosphatidylinositol 4,5-bisphosphate 3-kinase catalytic subunit delta isoform isoform X1 [K00922; EC 2.7.1.153]
* Pten (117697279): phosphatidylinositol 3,4,5-trisphosphate 3-phosphatase and dual-specificity protein phosphatase PTEN [K01110; EC 3.1.3.16, 3.1.3.48, 3.1.3.67]
* Pld1 (117707206): phospholipase D1 isoform X1 [K01115; EC 3.1.4.4]
* Pld2 (117710877): phospholipase D2 [K01115; EC 3.1.4.4]
* Ctsd (117706123): cathepsin D [K01379; EC 3.4.23.5]
* Acer1 (117705490): alkaline ceramidase 1 [K01441; EC 3.5.1.23]
* Acer2 (117709605): alkaline ceramidase 2 isoform X1 [K01441; EC 3.5.1.23]
* Sgpl1 (117724427): sphingosine-1-phosphate lyase 1 [K01634; EC 4.1.2.27]
* Bax (117722249): apoptosis regulator BAX isoform X1 [K02159]
* Bcl2 (117716348): apoptosis regulator Bcl-2 isoform X1 [K02161]
* Nfkb1 (117707042): nuclear factor NF-kappa-B p105 subunit isoform X1 [K02580]
* Pik3r3 (117708961): phosphatidylinositol 3-kinase regulatory subunit gamma isoform X1 [K02649]
* Pik3r2 (117721973): phosphatidylinositol 3-kinase regulatory subunit beta isoform X1 [K02649]
* Pik3r1 (117723761): phosphatidylinositol 3-kinase regulatory subunit alpha isoform X2 [K02649]
* Prkca (117709948): protein kinase C alpha type isoform X1 [K02677; EC 2.7.11.13]
* Hras (117706664): GTPase HRas isoform X1 [K02833]
* Tnf (117724681): tumor necrosis factor isoform X1 [K03156]
* Tnfrsf1a (117714946): tumor necrosis factor receptor superfamily member 1A [K03158]
* Tradd (117723297): tumor necrosis factor receptor type 1-associated DEATH domain protein isoform X1 [K03171]
* Traf2 (117710914): TNF receptor-associated factor 2 [K03173; EC 2.3.2.27]
* Ppp2r1b (117699505): serine/threonine-protein phosphatase 2A 65 kDa regulatory subunit A beta isoform isoform X1 [K03456]
* Ppp2r1a (117700879): serine/threonine-protein phosphatase 2A 65 kDa regulatory subunit A alpha isoform [K03456]
* Ppp2r1b (143439183): serine/threonine-protein phosphatase 2A regulatory subunit A [K03456]
* Ppp2r1a (143440954): serine/threonine-protein phosphatase 2A regulatory subunit A [K03456]
* Kng1 (117717902): kininogen-1 isoform X1 [K03898]
* 117718001: LOW QUALITY PROTEIN: kininogen-1-like [K03898]
* Bdkrb2 (117696945): B2 bradykinin receptor [K03916]
* Bdkrb2 (143436808): B2 bradykinin receptor isoform X1 [K03916]
* Oprd1 (117708918): delta-type opioid receptor [K04213]
* Adora1 (117716248): adenosine receptor A1 isoform X1 [K04265]
* Adora3 (117707207): adenosine receptor A3 [K04268]
* S1pr1 (117707756): sphingosine 1-phosphate receptor 1 [K04288]
* S1pr3 (117713758): sphingosine 1-phosphate receptor 3 [K04290]
* S1pr2 (117714342): sphingosine 1-phosphate receptor 2 [K04292]
* S1pr4 (117696682): sphingosine 1-phosphate receptor 4 [K04293]
* S1pr4 (143435775): sphingosine 1-phosphate receptor 4 [K04293]
* S1pr5 (117713631): sphingosine 1-phosphate receptor 5 [K04295]
* Gna12 (117698098): guanine nucleotide-binding protein subunit alpha-12 [K04346]
* Ppp2r2a (117705373): serine/threonine-protein phosphatase 2A 55 kDa regulatory subunit B alpha isoform isoform X1 [K04354]
* Ppp2r2d (117710161): serine/threonine-protein phosphatase 2A 55 kDa regulatory subunit B delta isoform isoform X1 [K04354]
* Ppp2r2c (117712931): protein phosphatase 2, regulatory subunit B, gamma [K04354]
* Ppp2r2b (117719763): serine/threonine-protein phosphatase 2A 55 kDa regulatory subunit B beta isoform isoform X1 [K04354]
* Raf1 (117715476): RAF proto-oncogene serine/threonine-protein kinase isoform X2 [K04366; EC 2.7.11.1]
* Map2k1 (117699009): dual specificity mitogen-activated protein kinase kinase 1 [K04368; EC 2.7.12.2]
* Map2k1 (143439404): dual specificity mitogen-activated protein kinase kinase 1 [K04368; EC 2.7.12.2]
* Map2k2 (117696143): dual specificity mitogen-activated protein kinase kinase 2 isoform X1 [K04369; EC 2.7.12.2]
* Map2k2 (143435803): dual specificity mitogen-activated protein kinase kinase 2 isoform X1 [K04369; EC 2.7.12.2]
* Mapk3 (117693439): mitogen-activated protein kinase 3 [K04371; EC 2.7.11.24]
* Mapk1 (117717711): mitogen-activated protein kinase 1 [K04371; EC 2.7.11.24]
* Ppp2ca (117709998): serine/threonine-protein phosphatase 2A catalytic subunit alpha isoform [K04382; EC 3.1.3.16]
* Ppp2cb (117721629): serine/threonine-protein phosphatase 2A catalytic subunit beta isoform [K04382; EC 3.1.3.16]
* Rac1 (117697870): ras-related C3 botulinum toxin substrate 1 isoform X1 [K04392]
* Rac1 (143438080): ras-related C3 botulinum toxin substrate 1 isoform X1 [K04392]
* Map3k5 (117701010): mitogen-activated protein kinase kinase kinase 5 [K04426; EC 2.7.11.25]
* Map3k5 (143441024): mitogen-activated protein kinase kinase kinase 5 isoform X1 [K04426; EC 2.7.11.25]
* Mapk8 (117705037): mitogen-activated protein kinase 8 isoform X1 [K04440; EC 2.7.11.24]
* Mapk9 (117709966): mitogen-activated protein kinase 9 isoform X1 [K04440; EC 2.7.11.24]
* Mapk12 (117718601): mitogen-activated protein kinase 12 isoform X1 [K04441; EC 2.7.11.24]
* Mapk11 (117718602): mitogen-activated protein kinase 11 [K04441; EC 2.7.11.24]
* Mapk14 (117724304): mitogen-activated protein kinase 14 isoform X1 [K04441; EC 2.7.11.24]
* Mapk13 (117724423): mitogen-activated protein kinase 13 [K04441; EC 2.7.11.24]
* Tp53 (117710574): cellular tumor antigen p53 [K04451]
* Akt1 (117697536): RAC-alpha serine/threonine-protein kinase isoform X1 [K04456; EC 2.7.11.1]
* Akt2 (117706636): RAC-beta serine/threonine-protein kinase isoform X1 [K04456; EC 2.7.11.1]
* Akt3 (117721481): RAC-gamma serine/threonine-protein kinase isoform X1 [K04456; EC 2.7.11.1]
* Akt1 (143436721): RAC-alpha serine/threonine-protein kinase [K04456; EC 2.7.11.1]
* 117715446: Ras homolog gene family, member A [K04513]
* Rhoa (117725075): transforming protein RhoA [K04513]
* Rock1 (117719597): rho-associated protein kinase 1 isoform X1 [K04514; EC 2.7.11.39]
* Gnai2 (117693315): guanine nucleotide-binding protein G(i) subunit alpha-2 [K04630]
* Gnai3 (117706851): guanine nucleotide-binding protein G(i) subunit alpha [K04630]
* Gnai1 (117720623): guanine nucleotide-binding protein G(i) subunit alpha-1 [K04630]
* Gnaq (117705469): guanine nucleotide-binding protein G(q) subunit alpha [K04634]
* Gna13 (117711084): guanine nucleotide-binding protein subunit alpha-13 isoform X1 [K04639]
* Cers1 (117721273): ceramide synthase 1 [K04710; EC 2.3.1.299]
* 117721382: sphingolipid delta(4)-desaturase DES1-like [K04712; EC 1.14.19.17, 1.14.18.5]
* 117721879: sphingolipid delta(4)-desaturase DES1-like [K04712; EC 1.14.19.17, 1.14.18.5]
* 117721969: sphingolipid delta(4)-desaturase DES1 [K04712; EC 1.14.19.17, 1.14.18.5]
* 143436792: sphingolipid delta(4)-desaturase/C4-monooxygenase DES2 isoform X1 [K04712; EC 1.14.19.17, 1.14.18.5]
* Sgms1 (117705952): phosphatidylcholine:ceramide cholinephosphotransferase 1 [K04714; EC 2.7.8.27, 2.7.8.48, 3.1.4.62]
* Sgms2 (117707767): phosphatidylcholine:ceramide cholinephosphotransferase 2 [K04714; EC 2.7.8.27, 2.7.8.48, 3.1.4.62]
* Sgpp1 (143437090): sphingosine-1-phosphate phosphatase 1 [K04716; EC 3.1.3.114]
* Sgpp2 (117705243): sphingosine-1-phosphate phosphatase 2 [K04717; EC 3.1.3.114]
* Sphk2 (117707319): sphingosine kinase 2 [K04718; EC 2.7.1.91]
* Sphk1 (117711591): sphingosine kinase 1 isoform X1 [K04718; EC 2.7.1.91]
* Bid (117715167): BH3-interacting domain death agonist [K04726]
* Rela (117722582): transcription factor p65 [K04735]
* Abcc1 (117710388): multidrug resistance-associated protein 1 [K05665; EC 7.6.2.3]
* Fyn (117724160): tyrosine-protein kinase Fyn isoform X1 [K05703; EC 2.7.10.2]
* Plcb4 (117703017): 1-phosphatidylinositol 4,5-bisphosphate phosphodiesterase beta-4 isoform X8 [K05858; EC 3.1.4.11]
* Plcb1 (117703351): LOW QUALITY PROTEIN: 1-phosphatidylinositol 4,5-bisphosphate phosphodiesterase beta-1 [K05858; EC 3.1.4.11]
* Plcb2 (117703529): 1-phosphatidylinositol 4,5-bisphosphate phosphodiesterase beta-2 isoform X2 [K05858; EC 3.1.4.11]
* Plcb3 (117712005): 1-phosphatidylinositol 4,5-bisphosphate phosphodiesterase beta-3 isoform X1 [K05858; EC 3.1.4.11]
* Pdpk1 (117710000): 3-phosphoinositide-dependent protein kinase 1 isoform X2 [K06276; EC 2.7.11.1]
* Kras (117714902): GTPase KRas isoform X1 [K07827]
* Nras (117706966): GTPase NRas [K07828]
* Rac2 (117718817): ras-related C3 botulinum toxin substrate 2 [K07860]
* Rac3 (117710799): ras-related C3 botulinum toxin substrate 3 [K07861]
* Fcer1g (117721687): high affinity immunoglobulin epsilon receptor subunit gamma [K07983]
* Fcer1a (117722035): high affinity immunoglobulin epsilon receptor subunit alpha [K08089]
* Ms4a2 (117695157): high affinity immunoglobulin epsilon receptor subunit beta [K08090]
* Gab2 (117718114): GRB2-associated-binding protein 2 [K08091]
* Ppp2r3a (117693399): serine/threonine-protein phosphatase 2A regulatory subunit B'' subunit alpha isoform X1 [K11583]
* Ppp2r3b (117699466): serine/threonine-protein phosphatase 2A regulatory subunit B'' subunit beta isoform X1 [K11583]
* Ppp2r3c (117716880): serine/threonine-protein phosphatase 2A regulatory subunit B'' subunit gamma [K11583]
* Ppp2r5e (117697124): LOW QUALITY PROTEIN: serine/threonine-protein phosphatase 2A 56 kDa regulatory subunit epsilon isoform [K11584]
* Ppp2r5c (117697356): serine/threonine-protein phosphatase 2A 56 kDa regulatory subunit gamma isoform isoform X1 [K11584]
* Ppp2r5b (117711068): serine/threonine-protein phosphatase 2A 56 kDa regulatory subunit beta isoform [K11584]
* 117712739: LOW QUALITY PROTEIN: serine/threonine-protein phosphatase 2A 56 kDa regulatory subunit gamma isoform-like [K11584]
* Ppp2r5a (117715951): serine/threonine-protein phosphatase 2A 56 kDa regulatory subunit alpha isoform [K11584]
* Ppp2r5d (117722325): serine/threonine-protein phosphatase 2A 56 kDa regulatory subunit delta isoform isoform X1 [K11584]
* Ppp2r5c (143436769): serine/threonine-protein phosphatase 2A regulatory subunit B' [K11584]
* Ppp2r5e (143437093): serine/threonine-protein phosphatase 2A regulatory subunit B' [K11584]
* Asah1 (117721530): acid ceramidase isoform X1 [K12348; EC 3.5.1.23]
* Asah2 (117713368): neutral ceramidase isoform X2 [K12349; EC 3.5.1.23]
* Smpd1 (117716216): sphingomyelin phosphodiesterase [K12350; EC 3.1.4.12]
* Smpd2 (117724953): sphingomyelin phosphodiesterase 2 [K12351; EC 3.1.4.12]
* Nos3 (117720753): nitric oxide synthase, endothelial [K13242; EC 1.14.13.39]
* Rock2 (117716790): rho-associated protein kinase 2 [K17388; EC 2.7.11.39]
* Prkce (117717018): protein kinase C epsilon type [K18050; EC 2.7.11.13]
* Prkcz (117708435): protein kinase C zeta type isoform X1 [K18952; EC 2.7.11.13]
* Nsmaf (117698664): factor associated with neutral sphingomyelinase activation [K18953]
* Prkcb (117717067): protein kinase C beta type isoform X1 [K19662; EC 2.7.11.13]
* Prkcg (117701003): protein kinase C gamma type isoform X1 [K19663; EC 2.7.11.13]
* Prkcg (143440904): protein kinase C gamma type [K19663; EC 2.7.11.13]
* Cers6 (117703402): ceramide synthase 6 isoform X2 [K23727; EC 2.3.1.291]
* Cers5 (117718956): LOW QUALITY PROTEIN: ceramide synthase 5 [K23727; EC 2.3.1.291]
* Cers4 (117697993): very-long-chain ceramide synthase [K24621; EC 2.3.1.297]
* Cers2 (117706617): ceramide synthase 2 isoform X2 [K24621; EC 2.3.1.297]
* Cers4 (143438135): ceramide synthase 4 [K24621; EC 2.3.1.297]
* Cers3 (117711260): LOW QUALITY PROTEIN: ceramide synthase 3 [K24622; EC 2.3.1.297, 2.3.1.298]
* Sptssb (117707193): serine palmitoyltransferase small subunit [K26384]
* Sptssa (117716743): serine palmitoyltransferase small subunit [K26384]
